Gluconeogenesis in Actinosynnema mirum DSM 43827

Genome GCF_000023245.1 (Actinomycetota); 2 of 6 orthologous groups present.

- PckG, Phosphoenolpyruvate carboxykinase, GTP-dependent (COG1274; EC 4.1.1.32): AMIR_RS34655 (WP_015805664.1, 603 aa)
  oxaloacetate + GTP = phosphoenolpyruvate + GDP + CO2
- SuhB, Archaeal fructose-1,6-bisphosphatase (COG0483; EC 3.1.3.11): AMIR_RS07580 (WP_015800352.1, 266 aa), AMIR_RS15120 (WP_015801832.1, 261 aa), AMIR_RS21010 (WP_015802961.1, 259 aa), AMIR_RS31610 (WP_015805063.1, 280 aa), AMIR_RS32175 (WP_015805175.1, 264 aa), AMIR_RS33120 (WP_015805360.1, 274 aa)
  beta-D-fructose 1,6-bisphosphate + H2O = beta-D-fructose 6-phosphate + phosphate
Not found in this genome: PpsA (COG0574), PckA (COG1866), Fbp (COG0158), FbpC (COG3855)
